# Tryptophan Metabolism (PW408902)

Organism: Bacteroides sp. 1_1_30
Category: Metabolic
Propagated by homology from PW000815

## Description
The biosynthesis of L-tryptophan begins with L-glutamine interacting with a chorismate through a anthranilate synthase which results in a L-glutamic acid, a pyruvic acid, a hydrogen ion and a 2-aminobenzoic acid. The aminobenzoic acid interacts with a phosphoribosyl pyrophosphate through an anthranilate synthase component II resulting in a pyrophosphate and a N-(5-phosphoribosyl)-anthranilate. The latter compound is then metabolized by an indole-3-glycerol phosphate synthase / phosphoribosylanthranilate isomerase resulting in a 1-(o-carboxyphenylamino)-1-deoxyribulose 5'-phosphate. This compound then interacts with a hydrogen ion through a indole-3-glycerol phosphate synthase / phosphoribosylanthranilate isomerase resulting in the release of carbon dioxide, a water molecule and a (1S,2R)-1-C-(indol-3-yl)glycerol 3-phosphate. The latter compound then interacts with a D-glyceraldehyde 3-phosphate and an Indole. The indole interacts with an L-serine through a tryptophan synthase, β subunit dimer resulting in a water molecule and an L-tryptophan. The metabolism of L-tryptophan starts with L-tryptophan being dehydrogenated by a tryptophanase / L-cysteine desulfhydrase resulting in the release of a hydrogen ion, an Indole and a 2-aminoacrylic acid. The latter compound is isomerized into a 2-iminopropanoate. This compound then interacts with a water molecule and a hydrogen ion spontaneously resulting in the release of an Ammonium and a pyruvic acid. The pyruvic acid then interacts with a coenzyme A through a NAD driven pyruvate dehydrogenase complex resulting in the release of a NADH, a carbon dioxide and an Acetyl-CoA

## Reactions among these elements
1. 2-Aminoacrylic acid => 2-iminopropanoate
2. 2-iminopropanoate + Water + Hydrogen Ion => Ammonium + Pyruvic acid
3. NAD + Coenzyme A + Pyruvic acid => Acetyl-CoA + Carbon dioxide + NADH
4. 2-Aminobenzoic acid + Phosphoribosyl pyrophosphate => Pyrophosphate +  N-(5-phosphoribosyl)-anthranilate; catalyst: Anthranilate phosphoribosyltransferase

## Proteins
Anthranilate synthase component 1; Anthranilate phosphoribosyltransferase; Tryptophan synthase alpha chain; Tryptophan synthase beta chain

## Genes in the diagram
trpD, HMPREF0127_04349

## Compounds and other labels in the diagram
(1S,2R)-1-C-(indol-3-yl)glycerol 3-phosphate; 1-(o-carboxyphenylamino)-1'-deoxyribulose 5'-phosphate; 2-Aminoacrylic acid; 2-Aminobenzoic acid; 2-iminopropanoate; Acetyl-CoA; Ammonium; Anthranilate phosphoribosyltransferase; Anthranilate synthase component 1; Carbon dioxide; Chorismate; Coenzyme A; D-Glutamine; D-Glyceraldehyde 3-phosphate; Hydrogen Ion; Indole; L-Glutamic acid; L-Glutamine; L-Serine; L-Tryptophan;  N-(5-phosphoribosyl)-anthranilate; NAD; NADH; Phosphoribosyl pyrophosphate; Protein; Pyrophosphate; Pyruvic acid; Water